A KEGG organism pathway
Organism: Prionailurus viverrinus (fishing cat) (Eukaryotes > Animals > Mammals > Carnivora)
Genes are placed on KEGG's reference pathway by orthology. The organism may not use every step.

Genes
  POLE (125149115): DNA polymerase epsilon subunit 1 [K02324; EC 2.7.7.7]
  POLE2 (125167342): DNA polymerase epsilon subunit 2 [K02325; EC 2.7.7.7]
  POLE3 (125150416): DNA polymerase epsilon subunit 3 [K02326; EC 2.7.7.7]
  POLD1 (125152782): DNA polymerase delta subunit 1 [K02327; EC 2.7.7.7]
  POLD2 (125160235): DNA polymerase delta subunit 2 [K02328]
  POLB (125164273): DNA polymerase beta [K02330; EC 2.7.7.7, 4.2.99.-]
  POLG (125167676): DNA polymerase gamma 1 [K02332; EC 2.7.7.7]
  POLG2 (125151740): DNA polymerase gamma 2 [K02333]
  POLD3 (125146695): DNA polymerase delta subunit 3 [K03504]
  POLD4 (125146723): DNA polymerase delta subunit 4 [K03505]
  POLE4 (125161505): DNA polymerase epsilon subunit 4 [K03506; EC 2.7.7.7]
  POLL (125148219): DNA polymerase lambda [K03512; EC 2.7.7.7, 4.2.99.-]
  MUTYH (125172193): A/G-specific adenine glycosylase [K03575; EC 3.2.2.31]
  UNG (125148751): uracil-DNA glycosylase [K03648; EC 3.2.2.27]
  MPG (125153940): DNA-3-methyladenine glycosylase [K03652; EC 3.2.2.21]
  OGG1 (125160744): N-glycosylase/DNA lyase [K03660; EC 3.2.2.-, 4.2.99.18]
  FEN1 (125146920): flap endonuclease 1 [K04799; EC 3.1.-.-]
  PCNA (125162809): proliferating cell nuclear antigen [K04802]
  PARG (125147940): poly(ADP-ribose) glycohydrolase [K07759; EC 3.2.1.143]
  PNKP (125153011): bifunctional polynucleotide phosphatase/kinase [K08073; EC 3.1.3.32, 2.7.1.78]
  NEIL1 (125168735): endonuclease VIII-like 1 [K10567; EC 3.2.2.-, 4.2.99.18]
  NEIL2 (125164405): endonuclease VIII-like 2 [K10568; EC 3.2.2.-, 4.2.99.18]
  NEIL3 (125164679): endonuclease VIII-like 3 [K10569; EC 3.2.2.-, 4.2.99.18]
  LIG1 (125153703): DNA ligase 1 [K10747; EC 6.5.1.1, 6.5.1.6, 6.5.1.7]
  RFC1 (125163545): replication factor C subunit 1 [K10754]
  RFC2 (125154695): replication factor C subunit 2 [K10755]
  RFC4 (125175099): replication factor C subunit 4 isoform X1 [K10755]
  RFC5 (125149068): replication factor C subunit 5 [K10756]
  RFC3 (125173992): replication factor C subunit 3 isoform X1 [K10756]
  APEX1 (125168343): AP endonuclease 1 [K10771; EC 3.1.11.2]
  NTHL1 (125154234): endonuclease III [K10773; EC 3.2.2.-, 4.2.99.18]
  LIG3 (125151183): DNA ligase 3 [K10776; EC 6.5.1.1]
  PARP3 (125160933): protein mono-ADP-ribosyltransferase 3/4 [K10798; EC 2.4.2.-]
  PARP4 (125173805): protein mono-ADP-ribosyltransferase 3/4 [K10798; EC 2.4.2.-]
  SMUG1 (125171128): single-strand selective monofunctional uracil DNA glycosylase [K10800; EC 3.2.2.-]
  MBD4 (125151385): methyl-CpG-binding domain protein 4 isoform X1 [K10801; EC 3.2.2.-]
  HMGB1 (125176913): high mobility group protein B1 [K10802]
  XRCC1 (125153656): DNA-repair protein XRCC1 [K10803]
  TDP1 (125168182): tyrosyl-DNA phosphodiesterase 1 [K10862; EC 3.1.4.-]
  APTX (125150589): aprataxin [K10863; EC 3.6.1.70, 3.6.1.71, 3.6.1.72]
  ADPRS (125172529): poly(ADP-ribose) glycohydrolase ARH3 [K11687; EC 3.2.1.143]
  TDG (125170773): thymine-DNA glycosylase [K20813; EC 3.2.2.29]
  PARP1 (125159613): poly [ADP-ribose] polymerase 1 isoform X1 [K24070; EC 2.4.2.30]
  PARP2 (125168929): poly [ADP-ribose] polymerase 2 isoform X1 [K28005; EC 2.4.2.30]

This pathway is Base excision repair - Prionailurus viverrinus (fishing cat).
KEGG pathway pviv03410
Class: Genetic Information Processing > Replication and repair
